A KEGG organism pathway
Organism: Enterococcus hirae (Prokaryotes > Bacteria > Bacilli > Enterococcus)
Genes are placed on KEGG's reference pathway by orthology. The organism may not use every step.

Reactions
* Dihydropteroate => Dihydrofolate. ATP + Dihydropteroate + L-Glutamate <=> ADP + Orthophosphate + Dihydrofolate (R02237, EC 6.3.2.12, 6.3.2.17). Catalysed by dihydrofolate synthase / folylpolyglutamate synthase: EHR_07765.
* Dihydrofolate <=> Tetrahydrofolate. Tetrahydrofolate + NAD+ <=> Dihydrofolate + NADH + H+ (R00936, EC 1.5.1.3). Catalysed by dihydrofolate reductase: EHR_10060.
* Dihydrofolate <=> Tetrahydrofolate. Tetrahydrofolate + NADP+ <=> Dihydrofolate + NADPH + H+ (R00939, EC 1.5.1.3). Catalysed by dihydrofolate reductase: EHR_10060.
* GTP => 2,5-Diamino-6-(5-phospho-D-ribosylamino)pyrimidin-4(3H)-one. GTP + 4 H2O <=> Formate + 2,5-Diamino-6-(5-phospho-D-ribosylamino)pyrimidin-4(3H)-one + 2 Orthophosphate (R00425, EC 3.5.4.25). Catalysed by 3,4-dihydroxy 2-butanone 4-phosphate synthase / GTP cyclohydrolase II: EHR_07320.
* Dihydrofolate <=> Folate. Dihydrofolate + NAD+ <=> Folate + NADH + H+ (R02235, EC 1.5.1.3). Catalysed by dihydrofolate reductase: EHR_10060.
* Folate => Tetrahydrofolate. Tetrahydrofolate + 2 NAD+ <=> Folate + 2 NADH + 2 H+ (R00937, EC 1.5.1.3). Catalysed by dihydrofolate reductase: EHR_10060.
* Tetrahydrofolate <=> THF-L-glutamate. ATP + Tetrahydrofolate + L-Glutamate <=> ADP + Orthophosphate + THF-L-glutamate (R00942, EC 6.3.2.17). Catalysed by dihydrofolate synthase / folylpolyglutamate synthase: EHR_07765.
* Folate => Tetrahydrofolate. Tetrahydrofolate + 2 NADP+ <=> Folate + 2 NADPH + 2 H+ (R00940, EC 1.5.1.3). Catalysed by dihydrofolate reductase: EHR_10060.
* Dihydrofolate <=> Folate. Dihydrofolate + NADP+ <=> Folate + NADPH + H+ (R02236, EC 1.5.1.3). Catalysed by dihydrofolate reductase: EHR_10060.
* 7,8-Dihydrobiopterin => Tetrahydrobiopterin. Tetrahydrobiopterin + NADP+ <=> 7,8-Dihydrobiopterin + NADPH + H+ (R11765, EC 1.5.1.3). Catalysed by dihydrofolate reductase: EHR_10060.
* THF-polyglutamate <=> THF-polyglutamate. ATP + THF-polyglutamate(n) + L-Glutamate <=> ADP + Orthophosphate + THF-polyglutamate(n+1) (R04241, EC 6.3.2.17). Catalysed by dihydrofolate synthase / folylpolyglutamate synthase: EHR_07765.

Name of this pathway: Folate biosynthesis - Enterococcus hirae
KEGG pathway ehr00790
Class: Metabolism > Metabolism of cofactors and vitamins
